beta-Lactam resistance - Desulfovibrio mangrovi
KEGG pathway psyf01501
Organism: Desulfovibrio mangrovi (Prokaryotes > Bacteria > Thermodesulfobacteriota > Desulfovibrio)
The steps and any description are KEGG's general ones. This genome's genes are matched to them by orthology.
Only part of this genome's gene assignments is listed here.
Class: Human Diseases > Drug resistance: antimicrobial

Interactions and regulation (reference wiring, genes placed by orthology)
  Key: -> activation, -| inhibition, => induced expression, =| repressed expression, --- binding, -+- dissociation, ..> indirect effect, -/- lost interaction, ... state change.
  beta-Lactam antibiotics -| N1030_09380 [mrcA]; mrdA; N1030_17100 [ftsI]; N1030_08225 [acrA]

Genes
  N1030_03460: glycoside hydrolase family 3 protein [K01207; EC 3.2.1.52]
  N1030_08225: efflux RND transporter periplasmic adaptor subunit [K03585]
  N1030_17100: penicillin-binding transpeptidase domain-containing protein [K03587; EC 3.4.16.4]
  N1030_09380: PBP1A family penicillin-binding protein [K05366; EC 2.4.99.28, 3.4.16.4]
  mrdA (N1030_09010): penicillin-binding protein 2 [K05515; EC 3.4.16.4]
